Amino acid metabolism > biosynthesis > serine family > glycine
Chara braunii, MapMan bin assignment (PLAZA 5.0)

Identifier: 4.1.4.3
Parent bin: Amino acid metabolism > biosynthesis > serine family
Child terms with annotated genes: Amino acid metabolism > biosynthesis > serine family > glycine > serine hydroxymethyltransferase (SHM) (3)

Amino acid metabolism > biosynthesis > serine family > glycine > serine hydroxymethyltransferase (SHM) (3):
CBR_g20077, CBR_g11952, CBR_g40496
